A KEGG organism pathway
Organism: Peribacillus psychrosaccharolyticus (Prokaryotes > Bacteria > Bacilli > Peribacillus)
The steps and any description are KEGG's general ones. This genome's genes are matched to them by orthology.

[Interactions and regulation (reference wiring, genes placed by orthology)]
I6J18_06150 [MMAB]/I6J18_15255 [MMAB] activates Cob(II)alamin by binding.
Cobamide coenzyme activates scpA/I6J18_21010 [MUT].
Cobamide coenzyme binds meaB.
meaB binds scpA/I6J18_21010 [MUT].

[Genes]
I6J18_06150: hypothetical protein [K00798; EC 2.5.1.17]
I6J18_15255: cob(I)yrinic acid a,c-diamide adenosyltransferase [K00798; EC 2.5.1.17]
meaB (I6J18_21020): methylmalonyl Co-A mutase-associated GTPase MeaB [K07588; EC 3.6.5.-]
I6J18_21010: hypothetical protein [K01847; EC 5.4.99.2]
scpA (I6J18_21015): methylmalonyl-CoA mutase [K01847; EC 5.4.99.2]
metH (I6J18_22600): methionine synthase [K00548; EC 2.1.1.13]

This pathway is Cobalamin transport and metabolism - Peribacillus psychrosaccharolyticus.
KEGG pathway ppsr04980
Class: Organismal Systems > Digestive system
